Organism: Cryptosporangium phraense. Proteins placed by automatic annotation (unreviewed entries).

Sub-pathway: phenylpyruvate from prephenate
Step 1 of 1: prephenate dehydratase (EC 4.2.1.51). Genes: pheA (FL583_27385, A0A545AKA5)
  prephenate + H(+) = 3-phenylpyruvate + CO2 + H2O [RHEA:21648]

Pathway: L-phenylalanine biosynthesis (amino-acid biosynthesis) in Cryptosporangium phraense.
